D-Amino acid metabolism - Clostridium novyi
KEGG pathway cno00470
Organism: Clostridium novyi (Prokaryotes > Bacteria > Clostridia > Clostridium)
Derived from the reference map by orthology, which does not show that the pathway is active here.
Class: Metabolism > Metabolism of other amino acids

[Reactions]
D-Ornithine => Putrescine. D-Ornithine <=> Putrescine + CO2 (R12304, EC 4.1.1.116). Catalysed by D-ornithine/D-lysine decarboxylase: lysA (NT01CX_2116).
L-Alanine <=> D-Alanine (R00401, EC 5.1.1.1). Catalysed by alanine racemase: NT01CX_1264.
D-Alanine => D-Alanyl-D-alanine. ATP + 2 D-Alanine <=> ADP + Orthophosphate + D-Alanyl-D-alanine (R01150, EC 6.3.2.4). Catalysed by D-alanine-D-alanine ligase: NT01CX_0559.
D-Glutamate => UDP-N-acetylmuramoyl-L-alanyl-D-glutamate. ATP + UDP-N-acetylmuramoyl-L-alanine + D-Glutamate <=> ADP + Orthophosphate + UDP-N-acetylmuramoyl-L-alanyl-D-glutamate (R02783, EC 6.3.2.9). Catalysed by UDP-N-acetylmuramoylalanine--D-glutamate ligase: murD (NT01CX_1049).
L-Glutamate <=> D-Glutamate (R00260, EC 5.1.1.3). Catalysed by glutamate racemase: murI (NT01CX_0654).
L-Ornithine <=> D-Ornithine (R00672, EC 5.1.1.12). Catalysed by ornithine racemase: NT01CX_2114.
LL-2,6-Diaminoheptanedioate <=> meso-2,6-Diaminoheptanedioate (R02735, EC 5.1.1.7). Catalysed by diaminopimelate epimerase: dapF (NT01CX_1955).
meso-2,6-Diaminoheptanedioate => L-Lysine. meso-2,6-Diaminoheptanedioate <=> L-Lysine + CO2 (R00451, EC 4.1.1.20). Catalysed by diaminopimelate decarboxylase: lysA (NT01CX_1352).
D-Lysine => Cadaverine. D-Lysine <=> Cadaverine + CO2 (R12305, EC 4.1.1.116). Catalysed by D-ornithine/D-lysine decarboxylase: lysA.
